EMBL GEMs Tranquillimonas alkanivorans DSM 19547: Transport, Outer Membrane Porin
Organism: Tranquillimonas alkanivorans DSM 19547
79 reactions and 6 genes.
The model file names no subsystems; reactions are grouped by the subsystem or pathway that their identifiers have in BiGG, VMH, KEGG or MetaCyc, so a group may be only a fragment of its pathway.

reaction | equation | compartment | EC | gene rule | PMID
23cAMP transport via diffusion (extracellular to periplasm) | 2',3'-Cyclic AMP [extracellular space] <=> 2',3'-Cyclic AMP [periplasm] | several | - | - | -
23cCMP transport via diffusion (extracellular to periplasm) | 2',3'-Cyclic CMP [extracellular space] <=> 2',3'-Cyclic CMP [periplasm] | several | - | - | -
23cGMP transport via diffusion (extracellular to periplasm) | 2',3'-Cyclic GMP [extracellular space] <=> 2',3'-Cyclic GMP [periplasm] | several | - | - | -
23cUMP transport via diffusion (extracellular to periplasm) | 2',3'-Cyclic UMP [extracellular space] <=> 2',3'-Cyclic UMP [periplasm] | several | - | - | -
LalaDgluMdap (tripeptide) transport via diffusion (extracellular to periplasm) | L-alanine-D-glutamate-meso-2,6-diaminoheptanedioate [extracellular space] <=> L-alanine-D-glutamate-meso-2,6-diaminoheptanedioate [periplasm] | several | - | - | -
Acetate transport via diffusion (extracellular to periplasm) | Acetate [extracellular space] <=> Acetate [periplasm] | several | - | WP_093420295.1 or WP_093423937.1 | -
GlcNAc-anhMurNAc transport via diffusion (extracellular to periplasm) | N-Acetyl-D-glucosamine(anhydrous)N-Acetylmuramic acid [extracellular space] <=> N-Acetyl-D-glucosamine(anhydrous)N-Acetylmuramic acid [periplasm] | several | - | - | -
Arsenite transport via diffusion (extracellular to periplasm) | Arsenite [extracellular space] <=> Arsenite [periplasm] | several | - | - | -
L-aspartate transport via diffusion (extracellular to periplasm) | L-Aspartate [extracellular space] <=> L-Aspartate [periplasm] | several | - | - | -
Butanesulfonate transport via diffusion (extracellular to periplasm) | Butanesulfonate [extracellular space] <=> Butanesulfonate [periplasm] | several | - | WP_093420295.1 or WP_093423937.1 | -
Butyrate transport via diffusion (extracellular to periplasm) | Butyrate (n-C4:0) [extracellular space] <=> Butyrate (n-C4:0) [periplasm] | several | - | WP_093420295.1 or WP_093423937.1 | -
Calcium (Ca+2) transport via diffusion (extracellular to periplasm) | Calcium [extracellular space] <=> Calcium [periplasm] | several | 3.6.3.8 | WP_093420295.1 or WP_093423937.1 | -
Cadmium (Cd+2) transport via diffusion (extracellular to periplasm) | Cadmium [extracellular space] <=> Cadmium [periplasm] | several | - | WP_093420295.1 or WP_093423937.1 | -
Choline transport via diffusion (extracellular to periplasm) | Choline [extracellular space] <=> Choline [periplasm] | several | - | - | -
Chloride (Cl-1) transport via diffusion (extracellular to periplasm) | Chloride [extracellular space] <=> Chloride [periplasm] | several | - | WP_093420295.1 or WP_093423937.1 | -
CO2 transport via diffusion (extracellular to periplasm) | CO2 [extracellular space] <=> CO2 [periplasm] | several | - | WP_093420295.1 or WP_093423937.1 | -
Cobalt (Co+2) transport via diffusion (extracellular to periplasm) | Co2+ [extracellular space] <=> Co2+ [periplasm] | several | - | WP_093420295.1 or WP_093423937.1 | -
Copper (Cu+2) transport via diffusion (extracellular to periplasm) | Cu2+ [extracellular space] <=> Cu2+ [periplasm] | several | - | WP_093420295.1 or WP_093423937.1 | -
Copper (Cu+1) transport via diffusion (extracellular to periplasm) | Cu+ [extracellular space] <=> Cu+ [periplasm] | several | - | WP_093420295.1 or WP_093423937.1 | -
Cytidine transport via diffusion (extracellular to periplasm) | Cytidine [extracellular space] <=> Cytidine [periplasm] | several | - | - | -
D-Alanine transport via diffusion (extracellular to periplasm) | D-Alanine [extracellular space] <=> D-Alanine [periplasm] | several | - | - | -
D-arabinose transport via diffusion (extracellular to periplasm) | D Arabinose [extracellular space] <=> D Arabinose [periplasm] | several | - | WP_093421525.1 | -
Decanoate transport via diffusion (extracellular to periplasm) | Decanoate (n-C10:0) [extracellular space] <=> Decanoate (n-C10:0) [periplasm] | several | - | - | -
Ethanesulfonate transport via diffusion (extracellular to periplasm) | Ethanesulfonate [extracellular space] <=> Ethanesulfonate [periplasm] | several | - | WP_093420295.1 or WP_093423937.1 | -
Ethanol transport via diffusion (extracellular to periplasm) | Ethanol [extracellular space] <=> Ethanol [periplasm] | several | - | WP_093420295.1 or WP_093423937.1 | -
Iron (II) transport via diffusion (extracellular to periplasm) | Fe2+ [extracellular space] <=> Fe2+ [periplasm] | several | - | WP_093420295.1 or WP_093423937.1 | -
Iron (III) transport via diffusion (extracellular to periplasm) | Fe3+ [extracellular space] <=> Fe3+ [periplasm] | several | - | WP_093420295.1 or WP_093423937.1 | -
Formamide transport via diffusion extracellular to periplasm | Formamide [extracellular space] <=> Formamide [periplasm] | several | - | - | -
Formate transport via diffusion (extracellular to periplasm) | Formate [extracellular space] <=> Formate [periplasm] | several | - | WP_093420295.1 or WP_093423937.1 | -
Glycero-3-phosphocholine transport via diffusion (extracellular to periplasm) | Sn-Glycero-3-phosphocholine [extracellular space] <=> Sn-Glycero-3-phosphocholine [periplasm] | several | - | - | -
Glycero-3-phospho-1-inositol transport via diffusion (extracellular to periplasm) | Sn-Glycero-3-phospho-1-inositol [extracellular space] <=> Sn-Glycero-3-phospho-1-inositol [periplasm] | several | - | - | -
Glycerophosphserine transport via diffusion (extracellular to periplasm) | Glycerophosphoserine [extracellular space] <=> Glycerophosphoserine [periplasm] | several | - | - | -
D-galacturonate transport via diffusion (extracellular to periplasm) | D-Galacturonate [extracellular space] <=> D-Galacturonate [periplasm] | several | - | WP_093420295.1 or WP_093423937.1 | -
Glucose transport via diffusion (extracellular to periplasm) | D-Glucose [extracellular space] <=> D-Glucose [periplasm] | several | - | - | -
D-glucuronat transport via diffusion (extracellular to periplasm) | D-Glucuronate [extracellular space] <=> D-Glucuronate [periplasm] | several | - | WP_093420295.1 or WP_093423937.1 | -
Glycine betaine transport via diffusion (extracellular to periplasm) | Glycine betaine [extracellular space] <=> Glycine betaine [periplasm] | several | - | - | -
Glycerol-2-phosphate transport via diffusion (extracellular to periplasm) | Glycerol 2-phosphate [extracellular space] <=> Glycerol 2-phosphate [periplasm] | several | - | - | -
Glycerol transport via diffusion (extracellular to periplasm) | Glycerol [extracellular space] <=> Glycerol [periplasm] | several | - | WP_093420295.1 or WP_093423937.1 | -
Guanosine transport via diffusion (extracellular to periplasm) | Guanosine [extracellular space] <=> Guanosine [periplasm] | several | - | - | -
Glutathione transport via diffusion (extracellular to periplasm) | Reduced glutathione [extracellular space] <=> Reduced glutathione [periplasm] | several | - | - | -
H2O transport via diffusion (extracellular to periplasm) | H2O [extracellular space] <=> H2O [periplasm] | several | - | WP_093418668.1 or WP_093418836.1 or WP_093419234.1 or WP_093420295.1 or WP_093423937.1 (can also be spontaneous) | -
Hydrogen transport via diffusion (extracellular to periplasm) | H2 [extracellular space] <=> H2 [periplasm] | several | - | WP_093420295.1 or WP_093423937.1 | -
Mercury (Hg+2) transport via diffusion (extracellular to periplasm) | Hg2+ [extracellular space] <=> Hg2+ [periplasm] | several | - | - | -
Proton transport via diffusion (extracellular to periplasm) | H+ [extracellular space] <=> H+ [periplasm] | several | - | WP_093420295.1 or WP_093423937.1 | -
Hexanoate transport via diffusion (extracellular to periplasm) | Hexanoate (n-C6:0) [extracellular space] <=> Hexanoate (n-C6:0) [periplasm] | several | - | - | -
Hypoxanthine transport via diffusion (extracellular to periplasm) | Hypoxanthine [extracellular space] <=> Hypoxanthine [periplasm] | several | - | WP_093420295.1 or WP_093423937.1 | -
L-isoleucine transport via diffusion (extracellular to periplasm) | L-Isoleucine [extracellular space] <=> L-Isoleucine [periplasm] | several | - | WP_093420295.1 or WP_093423937.1 | -
Isethionate transport via diffusion (extracellular to periplasm) | Isethionic acid [extracellular space] <=> Isethionic acid [periplasm] | several | - | WP_093420295.1 or WP_093423937.1 | -
Potassium transport via diffusion (extracellular to periplasm) | Potassium [extracellular space] <=> Potassium [periplasm] | several | - | WP_093420295.1 or WP_093423937.1 | -
L-leucine transport via diffusion (extracellular to periplasm) | L-Leucine [extracellular space] <=> L-Leucine [periplasm] | several | - | WP_093420295.1 or WP_093423937.1 | -
L-lysine transport via diffusion (extracellular to periplasm) | L-Lysine [extracellular space] <=> L-Lysine [periplasm] | several | - | WP_093420295.1 or WP_093423937.1 | -
Methanol transport via diffusion (extracellular to periplasm) | Methanol [extracellular space] <=> Methanol [periplasm] | several | - | WP_093420295.1 or WP_093423937.1 | -
Magnesium (Mg+2) transport via diffusion (extracellular to periplasm) | Magnesium [extracellular space] <=> Magnesium [periplasm] | several | - | WP_093420295.1 or WP_093423937.1 | -
Manganese (Mn+2) transport via diffusion (extracellular to periplasm) | Mn2+ [extracellular space] <=> Mn2+ [periplasm] | several | - | WP_093420295.1 or WP_093423937.1 | -
Molybdate transport via diffusion (extracellular to periplasm) | Molybdate [extracellular space] <=> Molybdate [periplasm] | several | - | WP_093420295.1 or WP_093423937.1 | -
Methanesulfonate transport via diffusion (extracellular to periplasm) | Methanesulfonate [extracellular space] <=> Methanesulfonate [periplasm] | several | - | WP_093420295.1 or WP_093423937.1 | -
Nitrious oxide transport via diffusion (extracellular to periplasm) | Nitrous oxide [extracellular space] <=> Nitrous oxide [periplasm] | several | - | - | -
Sodium transport via diffusion (extracellular to periplasm) | Sodium [extracellular space] <=> Sodium [periplasm] | several | - | WP_093420295.1 or WP_093423937.1 | -
Ammonia transport via diffusion (extracellular to periplasm) | Ammonium [extracellular space] <=> Ammonium [periplasm] | several | - | WP_093420295.1 or WP_093423937.1 (can also be spontaneous) | -
Nickel transport via diffusion (extracellular to periplasm) | Nickel [extracellular space] <=> Nickel [periplasm] | several | - | WP_093420295.1 or WP_093423937.1 | -
Nitrite transport via diffusion (extracellular to periplasm) | Nitrite [extracellular space] <=> Nitrite [periplasm] | several | - | WP_093420295.1 or WP_093423937.1 | -
Nitrate transport via diffusion (extracellular to periplasm) | Nitrate [extracellular space] <=> Nitrate [periplasm] | several | - | WP_093420295.1 or WP_093423937.1 | -
Nitric oxide transport via diffusion (extracellular to periplasm) | Nitric oxide [extracellular space] <=> Nitric oxide [periplasm] | several | - | - | -
Octanoate transport via diffusion (extracellular to periplasm) | Octanoate (n-C8:0) [extracellular space] <=> Octanoate (n-C8:0) [periplasm] | several | - | - | -
Phosphate transport via diffusion (extracellular to periplasm) | Phosphate [extracellular space] <=> Phosphate [periplasm] | several | - | WP_093420295.1 or WP_093423937.1 | -
Propionate transport via diffusion | Propionate (n-C3:0) [extracellular space] <=> Propionate (n-C3:0) [periplasm] | several | - | WP_093420295.1 or WP_093423937.1 | -
L-Prolinylglycine transport via diffusion (extracellular to periplasm) | L-Prolinylglycine [extracellular space] <=> L-Prolinylglycine [periplasm] | several | - | - | -
L-proline transport via diffusion (extracellular to periplasm) | L-Proline [extracellular space] <=> L-Proline [periplasm] | several | - | - | -
Pyruvate transport via diffusion (extracellular to periplasm) | Pyruvate [extracellular space] <=> Pyruvate [periplasm] | several | - | WP_093420295.1 or WP_093423937.1 | -
Ribose transport via diffusion (extracellular to periplasm) | D-Ribose [extracellular space] <=> D-Ribose [periplasm] | several | - | - | -
L-serine transport via diffusion (extracellular to periplasm) | L-Serine [extracellular space] <=> L-Serine [periplasm] | several | - | - | -
Sulfate transport via diffusion (extracellular to periplasm) | Sulfate [extracellular space] <=> Sulfate [periplasm] | several | - | WP_093420295.1 or WP_093423937.1 | -
Sucrose transport transport via diffusion (extracellular to periplasm) | Sucrose [extracellular space] <=> Sucrose [periplasm] | several | - | - | -
Sulfoaceate transport via diffusion (extracellular to periplasm) | Sulfoacetate [extracellular space] <=> Sulfoacetate [periplasm] | several | - | WP_093420295.1 or WP_093423937.1 | -
Taurine transport via diffusion (extracellular to periplasm) | Taurine [extracellular space] <=> Taurine [periplasm] | several | - | WP_093420295.1 or WP_093423937.1 | -
Urea transport via diffusion (extracellular to periplasm) | Urea [extracellular space] <=> Urea [periplasm] | several | - | - | -
L-valine transport via diffusion (extracellular to periplasm) | L-Valine [extracellular space] <=> L-Valine [periplasm] | several | - | WP_093420295.1 or WP_093423937.1 | -
D-xylose transport via diffusion (extracellular to periplasm) | D-Xylose [extracellular space] <=> D-Xylose [periplasm] | several | - | - | -
Zinc (Zn+2) transport via diffusion (extracellular to periplasm) | Zinc [extracellular space] <=> Zinc [periplasm] | several | - | WP_093420295.1 or WP_093423937.1 | -

Genes: WP_093420295.1, WP_093423937.1, WP_093421525.1, WP_093418668.1, WP_093418836.1, WP_093419234.1